Organism: Malus domestica
Source: MapMan bin assignment (PLAZA 5.0)

Genes assigned to this bin (3):
- MD15G1173000
- MD02G1031400
- MD15G1086700

MapMan bin: Coenzyme metabolism > tetrapyrrol biosynthesis > heme biosynthesis and modification > heme oxygenase
Identifier: 7.12.5.2
Parent bin: Coenzyme metabolism > tetrapyrrol biosynthesis > heme biosynthesis and modification
